# Tyrosine metabolism - Rosistilla carotiformis
KEGG pathway rcf00350
Organism: Rosistilla carotiformis (Prokaryotes > Bacteria > Planctomycetota > Rosistilla)
Projected from a reference pathway through KEGG orthologs, so not all of it need apply to this organism.
Only part of this genome's gene assignments is listed here.
Class: Metabolism > Amino acid metabolism

Reactions
* L-Tyrosine <=> 3-(4-Hydroxyphenyl)pyruvate. L-Tyrosine + 2-Oxoglutarate <=> 3-(4-Hydroxyphenyl)pyruvate + L-Glutamate (R00734, EC 2.6.1.1, 2.6.1.57, 2.6.1.9). Catalysed by aspartate aminotransferase: Poly24_55340; histidinol-phosphate aminotransferase: hisC (Poly24_03550); aromatic-amino-acid transaminase: aspC (Poly24_46130).
* 2,4-Dihydroxyhept-2-enedioate => Succinate semialdehyde. Succinate semialdehyde + Pyruvate <=> 2,4-Dihydroxyhept-2-enedioate (R01647, EC 4.1.2.52). Catalysed by 4-hydroxy-2-oxoheptanedioate aldolase: rhmA_1 (Poly24_14560), rhmA_2 (Poly24_30190).
* Succinate semialdehyde => Succinate. Succinate semialdehyde + NAD+ + H2O <=> Succinate + NADH + H+ (R00713, EC 1.2.1.16). Catalysed by succinate-semialdehyde dehydrogenase / glutarate-semialdehyde dehydrogenase: gabD1 (Poly24_53320).
* Succinate semialdehyde => Succinate. Succinate semialdehyde + NADP+ + H2O <=> Succinate + NADPH + H+ (R00714, EC 1.2.1.16, 1.2.1.79). Catalysed by succinate-semialdehyde dehydrogenase / glutarate-semialdehyde dehydrogenase: gabD1.
* 3,4-Dihydroxyphenylethyleneglycol <=> 3,4-Dihydroxymandelaldehyde. 3,4-Dihydroxyphenylethyleneglycol + NAD+ <=> 3,4-Dihydroxymandelaldehyde + NADH + H+ (R04880, EC 1.1.1.1). Catalysed by alcohol dehydrogenase: Poly24_31660.
